TF network involved in salinity response

Organism: Phoenix dactylifera
Source: Plant Reactome R-PDA-9766881

Inferred computationally, by protein orthology, from the curated rice pathway; names of forms and residue numbers follow that pathway's proteins.

Parent pathway: Response to salinity

Steps:

Reaction 1: Expression of MPK5
Outputs: Homologues of MPK5
Takes place in: nucleoplasm
Where:
  Homologues of MPK5 = any of MPK5 (PDK_30s1195831g003), MPK5 (PDK_30s750961g001), MPK5 (PDK_30s672151g005), MPK5 (PDK_30s665862g001)

Members (4): PDK_30s1195831g003, PDK_30s665862g001, PDK_30s672151g005, PDK_30s750961g001